L-valine biosynthesis

Organism: Prunus avium
Source: SweetcherryCyc enzyme list, placed on PMN pathways by enzyme name (computationally predicted pathway/genome database)

Steps:
1. H+ + 2 pyruvate => (S)-2-acetolactate + CO2 (EC 2.2.1.6; ACETOLACTSYN-RXN)
   enzyme: acetolactate synthase, encoded by PAV_SC0000431.1_G030.1.MK, PAV_SC0000500.1_G380.1.MK, PAV_SC0000557.1_G390.1.MK
2. (S)-2-acetolactate + NADPH + H+ => (2R)-2,3-dihydroxy-3-methylbutanoate + NADP+ (EC 1.1.1.86; ACETOLACTREDUCTOISOM-RXN)
   enzyme: (2R)-2,3-dihydroxy-3-methylbutanoate:NADP+ oxidoreductase (isomerizing), encoded by PAV_SC0006111.1_G010.1.MK
3. (2R)-2,3-dihydroxy-3-methylbutanoate => 3-methyl-2-oxobutanoate + H2O (EC 4.2.1.9; DIHYDROXYISOVALDEHYDRAT-RXN)
   enzyme: 2,3-dihydroxy-isovalerate dehydratase, encoded by PAV_SC0000045.1_G260.1.MK
4. L-glutamate + 3-methyl-2-oxobutanoate <=> L-valine + 2-oxoglutarate (EC 2.6.1.42; BRANCHED-CHAINAMINOTRANSFERVAL-RXN)
   no enzyme is linked to this step in the database

Genes (5): PAV_SC0000431.1_G030.1.MK, PAV_SC0000500.1_G380.1.MK, PAV_SC0000557.1_G390.1.MK, PAV_SC0006111.1_G010.1.MK, PAV_SC0000045.1_G260.1.MK

Identifier: VALSYN-PWY
Pathway class: L-valine Biosynthesis
Part of: superpathway of branched chain amino acid biosynthesis; superpathway of isoleucine and valine biosynthesis
Linked pathways: 3-methyl-2-oxobutanoate -> phosphopantothenate biosynthesis I -> L-alanine biosynthesis I -> L-leucine biosynthesis
Evidence in the reference record: experimental

Summary (from the reference record of this pathway):
All three branched-chain amino acids, leucine, isoleucine and valine, are essential amino acids, which human and animals must obtain from their diet. The biosynthesis pathways in plants are largely inferred from microbial pathways. Valine and leucine are both derived from pyruvate. Their biosynthesis shares the same initial steps. On the other hand, isoleucine is derived from threonine. However, the isoleucine biosynthesis pathway is almost parallel to valine biosynthesis, except for its first step which involves a threonine deaminase. These two pathways share four common enzymes, each enzyme has dual substrate specificity. Many steps in the branched-chain amino acid biosynthesis pathways are commercially significant targets for herbicides. They include threonine deaminase, acetolactate synthase, and ketol-acid reductoisomerase. This pathway occurs in plastids.
